Organism: Homo sapiens
Evidence: text mining, prediction, high-throughput screens or automatic expansion of pathway diagrams; not curated as such by hand

Text-mined or predicted regulation:
- Transcription factors without a cited paper, each regulates transcription of [this gene product]: ARID2 [ARACNe-GTEx, ReMap, DoRothEA confidence C]; CEBPA, CTCF, E2F4, EGR1, ETS1, FOXA1, HNF4A, PRDM14, SOX2, STAT1, TFAP2C [PAZAR, DoRothEA confidence D]; PIN1, TP53 [IntAct, DoRothEA confidence D]; ZFX [ReMap, DoRothEA confidence D]

Target: CPSF6
Identifier: Q16630
Protein name: Cleavage and polyadenylation specificity factor subunit 6